Pathway: RNA polymerase - Apis mellifera (honey bee)
KEGG pathway ame03020
Organism: Apis mellifera (honey bee) (Eukaryotes > Animals > Insects > Hymenoptera)
The steps and any description are KEGG's general ones. This genome's genes are matched to them by orthology.
Class: Genetic Information Processing > Transcription

Genes
* RpII140 (552156): DNA-directed RNA polymerase II subunit RPB2 [K03010; EC 2.7.7.6]
* RpII215 (550829): DNA-directed RNA polymerase II subunit RPB1 [K03006; EC 2.7.7.6]
* RpII33 (552458): DNA-directed RNA polymerase II subunit RPB3 [K03011]
* Rpb11 (551607): DNA-directed RNA polymerase II subunit RPB11 [K03008]
* Rpb7 (552599): DNA-directed RNA polymerase II subunit RPB7 isoform X2 [K03015]
* RpII15 (412547): DNA-directed RNA polymerase II subunit RPB9 [K03017]
* Polr2M (551452): DNA-directed RNA polymerase II subunit GRINL1A [K21987]
* 725552: DNA-directed RNA polymerase III subunit RPC1 isoform X2 [K03018; EC 2.7.7.6]
* l(2)37Cg (725633): probable DNA-directed RNA polymerases I and III subunit RPAC2 [K03020]
* Polr1C (411510): DNA-directed RNA polymerases I and III subunit RPAC1 [K03027]
* Polr3C (411164): DNA-directed RNA polymerase III subunit RPC3 [K03023]
* RpIIIC53 (552353): DNA-directed RNA polymerase III subunit RPC4 [K03026]
* Polr3E (413688): DNA-directed RNA polymerase III subunit RPC5 [K14721]
* Polr3F (552607): probable DNA-directed RNA polymerase III subunit RPC6 [K03025]
* Polr3G (102655679): DNA-directed RNA polymerase III subunit RPC7-like [K03024]
* Polr3H (411191): DNA-directed RNA polymerase III subunit RPC8 [K03022]
* crcp (724343): DNA-directed RNA polymerase III subunit RPC9-like [K25304]
* Polr3K (102653930): DNA-directed RNA polymerase III subunit RPC10 [K03019]
* RpI12 (100578235): DNA-directed RNA polymerase I subunit RPA12 [K03000]
* Polr1F (100578089): uncharacterized protein PF11_0213 [K03004]
* 551240: uncharacterized protein LOC551240 isoform X2 [K03005]
* Rpb5 (413110): DNA-directed RNA polymerases I [K03013]
* RpII18 (410494): DNA-directed RNA polymerases I [K03014]
* Rpb8 (102655904): DNA-directed RNA polymerases I [K03016]
* Rpb12 (727025): DNA-directed RNA polymerases I [K03009]
* Rpb10 (724625): DNA-directed RNA polymerases I [K03007]
